Organism: Rattus norvegicus (translated from human by orthology)
Evidence: text mining, prediction, high-throughput screens or automatic expansion of pathway diagrams; not curated as such by hand

Text-mined or predicted regulation:
Transcription factors without a cited paper, each regulates transcription of [this gene product]: A0A8I5ZMQ8, E2f4, Egr1, Esr1, Fos, Foxa1, Hnf4a [PAZAR, DoRothEA confidence D]; Ep300, Smarcc1, Tfap2a [ENCODE-distal]; Mafg, Nr2f6, Sox9, Terf1 [ReMap, DoRothEA confidence D]; Nfe2l1, Nfkb2 [ARACNe-GTEx, ReMap, DoRothEA confidence C]; Nfyb [ENCODE-proximal]; Tfap2c [ENCODE-distal, PAZAR, DoRothEA confidence D]

Target: Sort1
Identifier: A0A8I6G6Z1